# Chromatin organisation > post-translational histone modification > histone acetylation > NuA4 histone acetyltransferase complex > Piccolo module

Organism: Oryza sativa ssp. indica
Source: MapMan bin assignment (PLAZA 5.0)

Chromatin organisation > post-translational histone modification > histone acetylation > NuA4 histone acetyltransferase complex > Piccolo module > component EPL1 (2):
OsR498G0916929800.01, OsR498G0815826400.01

Chromatin organisation > post-translational histone modification > histone acetylation > NuA4 histone acetyltransferase complex > Piccolo module > component EAF6 (1):
- OsR498G0100488100.01

Chromatin organisation > post-translational histone modification > histone acetylation > NuA4 histone acetyltransferase complex > Piccolo module > acetyltransferase component HAM (1):
OsR498G0714791600.01

Chromatin organisation > post-translational histone modification > histone acetylation > NuA4 histone acetyltransferase complex > Piccolo module > methylation reader component ING1 (1):
OsR498G0305218500.01

Identifier: 12.3.1.1.1
Parent bin: Chromatin organisation > post-translational histone modification > histone acetylation > NuA4 histone acetyltransferase complex
Child terms with annotated genes: Chromatin organisation > post-translational histone modification > histone acetylation > NuA4 histone acetyltransferase complex > Piccolo module > component EPL1 (2); Chromatin organisation > post-translational histone modification > histone acetylation > NuA4 histone acetyltransferase complex > Piccolo module > component EAF6 (1); Chromatin organisation > post-translational histone modification > histone acetylation > NuA4 histone acetyltransferase complex > Piccolo module > acetyltransferase component HAM (1); Chromatin organisation > post-translational histone modification > histone acetylation > NuA4 histone acetyltransferase complex > Piccolo module > methylation reader component ING1 (1)
